Organism: Petunia axillaris
Source: MapMan bin assignment (PLAZA 5.0)

Genes assigned to this bin (1):
- Peaxi162Scf00377g00722

MapMan bin: Protein translocation > nucleus > nucleocytoplasmic transport > nuclear pore complex (NPC) > central subcomplex > nucleoporin (NUP62)
Identifier: 23.5.1.1.6.2
Parent bin: Protein translocation > nucleus > nucleocytoplasmic transport > nuclear pore complex (NPC) > central subcomplex
